MapMan bin: Cytoskeleton organisation > microtubular network > Kinesin microtubule-based motor protein activities
Species: Brachypodium distachyon
Database: MapMan bin assignment (PLAZA 5.0)
Identifier: 20.1.3
Parent bin: Cytoskeleton organisation > microtubular network
Child terms with annotated genes: Cytoskeleton organisation > microtubular network > Kinesin microtubule-based motor protein activities > motor protein (Kinesin-1) (1); Cytoskeleton organisation > microtubular network > Kinesin microtubule-based motor protein activities > motor protein (Kinesin-12) (6); Cytoskeleton organisation > microtubular network > Kinesin microtubule-based motor protein activities > motor protein (Kinesin-13) (3); Cytoskeleton organisation > microtubular network > Kinesin microtubule-based motor protein activities > motor protein (Kinesin-14) (18); Cytoskeleton organisation > microtubular network > Kinesin microtubule-based motor protein activities > motor protein (Kinesin-U) (2); Cytoskeleton organisation > microtubular network > Kinesin microtubule-based motor protein activities > motor protein (Kinesin-4) (2); Cytoskeleton organisation > microtubular network > Kinesin microtubule-based motor protein activities > motor protein (Kinesin-5) (4); Cytoskeleton organisation > microtubular network > Kinesin microtubule-based motor protein activities > motor protein (Kinesin-6) (1); Cytoskeleton organisation > microtubular network > Kinesin microtubule-based motor protein activities > motor protein (Kinesin-7) (12); Cytoskeleton organisation > microtubular network > Kinesin microtubule-based motor protein activities > motor protein (Kinesin-8) (2); Cytoskeleton organisation > microtubular network > Kinesin microtubule-based motor protein activities > motor protein (Kinesin-10) (3)

Cytoskeleton organisation > microtubular network > Kinesin microtubule-based motor protein activities > motor protein (Kinesin-1) (1):
- LOC100822754 (kinesin-like protein KIN-1)

Cytoskeleton organisation > microtubular network > Kinesin microtubule-based motor protein activities > motor protein (Kinesin-12) (6):
LOC100834164, LOC100835055, LOC100842573, LOC100843534, LOC100844828, LOC100845643

Cytoskeleton organisation > microtubular network > Kinesin microtubule-based motor protein activities > motor protein (Kinesin-13) (3):
- LOC100821091 (kinesin-like protein KIN-13A)
- LOC100838180 (kinesin-like protein KIN-13B)
- LOC100846194 (kinesin-like protein KIN-13A)

Cytoskeleton organisation > microtubular network > Kinesin microtubule-based motor protein activities > motor protein (Kinesin-14) (18):
LOC100828795, LOC100832573, LOC100840250, LOC100824605, LOC100825500, LOC100821686, LOC100828747, LOC100824880, LOC100838849, LOC100824487, LOC100826059, LOC100832207, LOC100834158, LOC100837030, LOC100824176, LOC100826160, LOC100824014, LOC100825805

Cytoskeleton organisation > microtubular network > Kinesin microtubule-based motor protein activities > motor protein (Kinesin-U) (2):
LOC100834039, LOC100834075

Cytoskeleton organisation > microtubular network > Kinesin microtubule-based motor protein activities > motor protein (Kinesin-4) (2):
LOC100824732, LOC100828670

Cytoskeleton organisation > microtubular network > Kinesin microtubule-based motor protein activities > motor protein (Kinesin-5) (4):
LOC100827675, LOC100834413, LOC100825688, LOC100829843

Cytoskeleton organisation > microtubular network > Kinesin microtubule-based motor protein activities > motor protein (Kinesin-6) (1):
LOC100833292

Cytoskeleton organisation > microtubular network > Kinesin microtubule-based motor protein activities > motor protein (Kinesin-7) (12):
- Bradi4g35930
- LOC100821877 (kinesin-like protein KIN-7F)
- LOC100828626 (kinesin-like protein KIN-7I)
- LOC100828907 (kinesin-like protein KIN-7H)
- LOC100832781 (kinesin-like protein KIN-7K, chloroplastic)
- LOC100834389 (kinesin-like protein KIN-7A)
- LOC100835018 (kinesin-like protein KIN-7C)
- LOC100836602 (kinesin-like protein KIN-7E, chloroplastic)
- LOC100839948 (kinesin-like protein KIN-7L)
- LOC100840566 (kinesin-like protein KIN-7A)
- LOC100845290 (kinesin-like protein KIN-7A)
- LOC100846010 (kinesin-like protein KIN-7D, chloroplastic)

Cytoskeleton organisation > microtubular network > Kinesin microtubule-based motor protein activities > motor protein (Kinesin-8) (2):
LOC100834705, LOC100820841

Cytoskeleton organisation > microtubular network > Kinesin microtubule-based motor protein activities > motor protein (Kinesin-10) (3):
LOC100840427 LOC100842131 LOC100843836
